Organism: Silvibacterium bohemicum. Proteins placed by automatic annotation (unreviewed entries).

Sub-pathway: dimethylallyl diphosphate from (2E)-4-hydroxy-3-methylbutenyl diphosphate
Step 1 of 1: 4-hydroxy-3-methylbut-2-enyl diphosphate reductase (EC 1.17.7.4). Genes: ispH (HNQ77_003220, A0A841JV55)
  dimethylallyl diphosphate + 2 oxidized [2Fe-2S]-[ferredoxin] + H2O = (2E)-4-hydroxy-3-methylbut-2-enyl diphosphate + 2 reduced [2Fe-2S]-[ferredoxin] + 2 H(+) [RHEA:24825]
  isopentenyl diphosphate + 2 oxidized [2Fe-2S]-[ferredoxin] + H2O = (2E)-4-hydroxy-3-methylbut-2-enyl diphosphate + 2 reduced [2Fe-2S]-[ferredoxin] + 2 H(+) [RHEA:24488]

Pathway: dimethylallyl diphosphate biosynthesis (isoprenoid biosynthesis) in Silvibacterium bohemicum.
